Proteasome - Tarenaya hassleriana (spider flower)
KEGG pathway thj03050
Organism: Tarenaya hassleriana (spider flower) (Eukaryotes > Plants > Eudicots > Caper family)
Genes are placed on KEGG's reference pathway by orthology. The organism may not use every step.
Class: Genetic Information Processing > Folding, sorting and degradation

Genes:
- 104811436: 26S proteasome non-ATPase regulatory subunit 3 homolog A [K03033]
- 104817821: 26S proteasome non-ATPase regulatory subunit 9 [K06693]
- 104799360: 26S proteasome non-ATPase regulatory subunit 12 homolog A [K03035]
- 104807989: 26S proteasome non-ATPase regulatory subunit 12 homolog A-like [K03035]
- 104818471: 26S proteasome non-ATPase regulatory subunit 12 homolog A-like [K03035]
- 104818472: 26S proteasome non-ATPase regulatory subunit 12 homolog A-like [K03035]
- 104817802: 26S proteasome non-ATPase regulatory subunit 11 homolog [K03036]
- 104813526: 26S proteasome non-ATPase regulatory subunit 11 homolog [K03036]
- 104811603: 26S proteasome non-ATPase regulatory subunit 6 homolog [K03037]
- 104825005: 26S proteasome non-ATPase regulatory subunit 6 homolog [K03037]
- 104804885: 26S proteasome non-ATPase regulatory subunit 7 homolog A-like [K03038]
- 104816559: 26S proteasome non-ATPase regulatory subunit 7 homolog A-like [K03038]
- 104823142: 26S proteasome non-ATPase regulatory subunit 7 homolog A-like [K03038]
- 104826857: 26S proteasome non-ATPase regulatory subunit 7 homolog A [K03038]
- 104798508: 26S proteasome non-ATPase regulatory subunit 13 homolog B-like [K03039]
- 104798451: 26S proteasome non-ATPase regulatory subunit 13 homolog B-like [K03039]
- 104806178: 26S proteasome non-ATPase regulatory subunit 13 homolog B [K03039]
- 104803682: 26S proteasome non-ATPase regulatory subunit 14 homolog [K03030]
- 104801272: 26S proteasome non-ATPase regulatory subunit 14 homolog [K03030]
- 104809321: 26S proteasome non-ATPase regulatory subunit 8 homolog A-like [K03031]
- 104817564: 26S proteasome non-ATPase regulatory subunit 8 homolog A isoform X1 [K03031]
- 104805767: protein DELETION OF SUV3 SUPPRESSOR 1(I) [K10881]
- 109116495: protein DELETION OF SUV3 SUPPRESSOR 1(I)-like [K10881]
- 104823782: protein DELETION OF SUV3 SUPPRESSOR 1(I)-like [K10881]
- 104807816: 26S proteasome non-ATPase regulatory subunit 4 homolog [K03029]
- 104820145: 26S proteasome non-ATPase regulatory subunit 4 homolog [K03029]
- 104821334: 26S proteasome non-ATPase regulatory subunit 4 homolog isoform X1 [K03029]
- 104804050: 26S proteasome non-ATPase regulatory subunit 2 homolog A [K03028]
- 104824690: 26S proteasome non-ATPase regulatory subunit 2 homolog A-like [K03028]
- 104801046: 26S proteasome non-ATPase regulatory subunit 1 homolog A-like [K03032]
- 104826112: 26S proteasome non-ATPase regulatory subunit 1 homolog B [K03032]
- 104815270: 26S proteasome regulatory subunit RPN13 isoform X1 [K06691]
- 104810402: 26S protease regulatory subunit 7 homolog A [K03061]
- 104803432: 26S protease regulatory subunit 7 homolog A-like [K03061]
- 104815593: 26S protease regulatory subunit 7 homolog A [K03061]
- 104804026: 26S proteasome regulatory subunit 4 homolog A-like [K03062]
- 104814549: 26S proteasome regulatory subunit 4 homolog A [K03062]
- 104820054: 26S proteasome regulatory subunit 4 homolog A-like [K03062]
- 104799655: 26S protease regulatory subunit 8 homolog A [K03066]
- 104815106: 26S protease regulatory subunit 8 homolog A-like [K03066]
- 104811046: 26S protease regulatory subunit 8 homolog A-like [K03066]
- 104812563: 26S protease regulatory subunit S10B homolog B-like [K03064]
- 104814153: 26S protease regulatory subunit S10B homolog B-like [K03064]
- 104822836: 26S protease regulatory subunit S10B homolog B [K03064]
- 104820789: LOW QUALITY PROTEIN: 26S protease regulatory subunit 6A homolog [K03065]
- 104823725: LOW QUALITY PROTEIN: 26S protease regulatory subunit 6A homolog [K03065]
- 104814926: 26S protease regulatory subunit 6B homolog [K03063]
- 104823340: 26S protease regulatory subunit 6B homolog [K03063]
- 104822705: proteasome activator subunit 4 [K06699]
- 104808878: proteasome subunit alpha type-6-B-like [K02730; EC 3.4.25.1]
- 104815341: proteasome subunit alpha type-6-B [K02730; EC 3.4.25.1]
- 104826597: proteasome subunit alpha type-6-B-like [K02730; EC 3.4.25.1]
- 104808130: proteasome subunit alpha type-2-A [K02726; EC 3.4.25.1]
- 104812363: proteasome subunit alpha type-2-A [K02726; EC 3.4.25.1]
- 104808503: proteasome subunit alpha type-4-A [K02728; EC 3.4.25.1]
- 104802531: proteasome subunit alpha type-4-A-like [K02728; EC 3.4.25.1]
- 104822283: proteasome subunit alpha type-4-A-like [K02728; EC 3.4.25.1]
- 104826565: proteasome subunit alpha type-7-B isoform X1 [K02731; EC 3.4.25.1]
- 104819170: proteasome subunit alpha type-7 [K02731; EC 3.4.25.1]
- 104810393: proteasome subunit alpha type-5-B [K02729; EC 3.4.25.1]
- 104815597: proteasome subunit alpha type-5-B [K02729; EC 3.4.25.1]
- 104801918: proteasome subunit alpha type-1-B-like [K02725; EC 3.4.25.1]
- 104812561: proteasome subunit alpha type-1-A [K02725; EC 3.4.25.1]
- 104800482: proteasome subunit alpha type-3 [K02727; EC 3.4.25.1]
- 104826468: proteasome subunit alpha type-3-like [K02727; EC 3.4.25.1]
- 104816960: proteasome subunit alpha type-3 [K02727; EC 3.4.25.1]
- 104803586: proteasome subunit beta type-6-like [K02738; EC 3.4.25.1]
- 104819924: proteasome subunit beta type-6 [K02738; EC 3.4.25.1]
- 104805358: proteasome subunit beta type-7-A isoform X1 [K02739; EC 3.4.25.1]
- 104825313: proteasome subunit beta type-7-A-like [K02739; EC 3.4.25.1]
- 104823956: proteasome subunit beta type-7-B [K02739; EC 3.4.25.1]
- 104800211: proteasome subunit beta type-3-A isoform X1 [K02735; EC 3.4.25.1]
- 104804987: proteasome subunit beta type-3-A-like [K02735; EC 3.4.25.1]
- 104807028: proteasome subunit beta type-3-A-like [K02735; EC 3.4.25.1]
- 104813671: proteasome subunit beta type-3-A-like isoform X1 [K02735; EC 3.4.25.1]
- 104803041: proteasome subunit beta type-2-A [K02734; EC 3.4.25.1]
- 104808561: proteasome subunit beta type-2-A-like [K02734; EC 3.4.25.1]
- 104814351: proteasome subunit beta type-5-B [K02737; EC 3.4.25.1]
- 104812691: proteasome subunit beta type-5-B-like [K02737; EC 3.4.25.1]
- 104802445: proteasome subunit beta type-1 [K02732; EC 3.4.25.1]
- 104817248: proteasome subunit beta type-1 [K02732; EC 3.4.25.1]
- 104820626: proteasome subunit beta type-4-like [K02736; EC 3.4.25.1]
- 104816893: proteasome subunit beta type-4-like [K02736; EC 3.4.25.1]
- 104823720: proteasome subunit beta type-4 [K02736; EC 3.4.25.1]
- 104806541: probable proteasome inhibitor [K06700]
- 104805552: cyclin-B1-2 [K11599]
- 104823870: cyclin-B1-2-like [K11599]
